A KEGG organism pathway
Organism: Phenylobacterium parvum (Prokaryotes > Bacteria > Alphaproteobacteria > Phenylobacterium)
Projected from a reference pathway through KEGG orthologs, so not all of it need apply to this organism.
Only part of this genome's gene assignments is listed here.

[Reaction sequence 1 (genes listed for only part of it)]
Step 1: Palmitoyl-CoA => trans-Hexadec-2-enoyl-CoA. Palmitoyl-CoA + FAD <=> trans-Hexadec-2-enoyl-CoA + FADH2 (R01279, EC 1.3.8.7). Catalysed by acyl-CoA dehydrogenase: HYN04_10150, HYN04_12515.
Step 2: trans-Hexadec-2-enoyl-CoA <=> (S)-3-Hydroxyhexadecanoyl-CoA. Reaction R04738.
Step 3: (S)-3-Hydroxyhexadecanoyl-CoA <=> 3-Oxopalmitoyl-CoA. Reaction R04737.
Step 4: 3-Oxopalmitoyl-CoA <=> Tetradecanoyl-CoA + Acetyl-CoA. Tetradecanoyl-CoA + Acetyl-CoA <=> CoA + 3-Oxopalmitoyl-CoA (R03991, EC 2.3.1.16). Catalysed by acetyl-CoA acyltransferase: HYN04_11100.
Step 5: Tetradecanoyl-CoA => trans-Tetradec-2-enoyl-CoA. Tetradecanoyl-CoA + FAD <=> trans-Tetradec-2-enoyl-CoA + FADH2 (R03990, EC 1.3.8.7). Catalysed by acyl-CoA dehydrogenase: HYN04_10150, HYN04_12515.
Step 6: trans-Tetradec-2-enoyl-CoA <=> (S)-3-Hydroxytetradecanoyl-CoA. Reaction R04740.
Step 7: (S)-3-Hydroxytetradecanoyl-CoA <=> 3-Oxotetradecanoyl-CoA. Reaction R04739.
Step 8: 3-Oxotetradecanoyl-CoA <=> Lauroyl-CoA + Acetyl-CoA. Lauroyl-CoA + Acetyl-CoA <=> CoA + 3-Oxotetradecanoyl-CoA (R03858, EC 2.3.1.16). Catalysed by acetyl-CoA acyltransferase: HYN04_11100.
Step 9: Lauroyl-CoA => 2-trans-Dodecenoyl-CoA. Lauroyl-CoA + FAD <=> 2-trans-Dodecenoyl-CoA + FADH2 (R03857, EC 1.3.8.7). Catalysed by acyl-CoA dehydrogenase: HYN04_10150, HYN04_12515.
Step 10: 2-trans-Dodecenoyl-CoA <=> (S)-3-Hydroxydodecanoyl-CoA. Reaction R04170.
Step 11: (S)-3-Hydroxydodecanoyl-CoA <=> 3-Oxododecanoyl-CoA. Reaction R04741.
Step 12: 3-Oxododecanoyl-CoA <=> Decanoyl-CoA + Acetyl-CoA. Decanoyl-CoA + Acetyl-CoA <=> CoA + 3-Oxododecanoyl-CoA (R04742, EC 2.3.1.16). Catalysed by acetyl-CoA acyltransferase: HYN04_11100.
Step 13: Decanoyl-CoA => trans-Dec-2-enoyl-CoA. Decanoyl-CoA + FAD <=> trans-Dec-2-enoyl-CoA + FADH2 (R04754, EC 1.3.8.7). Catalysed by acyl-CoA dehydrogenase: HYN04_10150, HYN04_12515.
Step 14: trans-Dec-2-enoyl-CoA <=> (S)-Hydroxydecanoyl-CoA. Reaction R04744.
Step 15: (S)-Hydroxydecanoyl-CoA <=> 3-Oxodecanoyl-CoA. Reaction R04743.
Step 16: 3-Oxodecanoyl-CoA <=> Octanoyl-CoA + Acetyl-CoA. Octanoyl-CoA + Acetyl-CoA <=> CoA + 3-Oxodecanoyl-CoA (R03778, EC 2.3.1.16). Catalysed by acetyl-CoA acyltransferase: HYN04_11100.
Step 17: Octanoyl-CoA => trans-Oct-2-enoyl-CoA. Octanoyl-CoA + FAD <=> trans-Oct-2-enoyl-CoA + FADH2 (R03777, EC 1.3.8.7). Catalysed by acyl-CoA dehydrogenase: HYN04_10150, HYN04_12515.
Step 18: trans-Oct-2-enoyl-CoA <=> (S)-3-Hydroxyoctanoyl-CoA. Reaction R04746.
Step 19: (S)-3-Hydroxyoctanoyl-CoA <=> 3-Oxooctanoyl-CoA. Reaction R04745.
Step 20: 3-Oxooctanoyl-CoA <=> Hexanoyl-CoA + Acetyl-CoA. Hexanoyl-CoA + Acetyl-CoA <=> CoA + 3-Oxooctanoyl-CoA (R04747, EC 2.3.1.16). Catalysed by acetyl-CoA acyltransferase: HYN04_11100.
Step 21: Hexanoyl-CoA => trans-Hex-2-enoyl-CoA. Hexanoyl-CoA + FAD <=> trans-Hex-2-enoyl-CoA + FADH2 (R04751, EC 1.3.8.7). Catalysed by acyl-CoA dehydrogenase: HYN04_10150, HYN04_12515.
Step 22: trans-Hex-2-enoyl-CoA <=> (S)-Hydroxyhexanoyl-CoA. Reaction R04749.
Step 23: (S)-Hydroxyhexanoyl-CoA <=> 3-Oxohexanoyl-CoA. Reaction R04748.
Step 24: 3-Oxohexanoyl-CoA <=> Butanoyl-CoA + Acetyl-CoA. Acetyl-CoA + Butanoyl-CoA <=> CoA + 3-Oxohexanoyl-CoA (R01177, EC 2.3.1.16, 2.3.1.9). Catalysed by acetyl-CoA C-acetyltransferase: HYN04_02185, HYN04_05370, HYN04_09235, HYN04_10840, HYN04_11735; acetyl-CoA acyltransferase: HYN04_11100.
Step 25: Butanoyl-CoA => Crotonoyl-CoA. Butanoyl-CoA + FAD <=> FADH2 + Crotonoyl-CoA (R01175, EC 1.3.8.7). Catalysed by acyl-CoA dehydrogenase: HYN04_10150, HYN04_12515.
Step 26: Crotonoyl-CoA <=> (S)-3-Hydroxybutanoyl-CoA. Reaction R03026.
Step 27: (S)-3-Hydroxybutanoyl-CoA <=> Acetoacetyl-CoA. Reaction R01975.
Step 28: Acetoacetyl-CoA <=> Acetyl-CoA. 2 Acetyl-CoA <=> CoA + Acetoacetyl-CoA (R00238, EC 2.3.1.16, 2.3.1.9). Catalysed by acetyl-CoA C-acetyltransferase: HYN04_02185, HYN04_05370, HYN04_09235, HYN04_10840, HYN04_11735; acetyl-CoA acyltransferase: HYN04_11100.

[Further reactions]
Glutaryl-CoA => Crotonoyl-CoA. Glutaryl-CoA + FAD <=> FADH2 + Crotonoyl-CoA + CO2 (R02487, EC 1.3.8.6). Catalysed by glutaryl-CoA dehydrogenase: HYN04_00860.
Primary alcohol <=> Aldehyde. Primary alcohol + NAD+ <=> Aldehyde + NADH + H+ (R00623, EC 1.1.1.1). Catalysed by S-(hydroxymethyl)glutathione dehydrogenase / alcohol dehydrogenase: HYN04_01825.
Aldehyde <=> Fatty acid. Aldehyde + NAD+ + H2O <=> Fatty acid + NADH + H+ (R00631, EC 1.2.1.3). Catalysed by aldehyde dehydrogenase (NAD+): HYN04_02745.
Oxidized rubredoxin => Reduced rubredoxin. 2 Reduced rubredoxin + NAD+ + H+ <=> 2 Oxidized rubredoxin + NADH (R02000, EC 1.18.1.3). Catalysed by 3-phenylpropionate/trans-cinnamate dioxygenase ferredoxin reductase component: HYN04_00690.

The pathway described above: Fatty acid degradation - Phenylobacterium parvum
KEGG pathway phb00071
Class: Metabolism > Lipid metabolism
